A KEGG organism pathway
Organism: Streptantibioticus cattleyicolor NRRL 8057 = DSM 46488 (Prokaryotes > Bacteria > Actinomycetota > Streptantibioticus)
Derived from the reference map by orthology, which does not show that the pathway is active here.

Genes
htpG (SCAT_p0465): Chaperone protein htpG [K04079]
SCAT_tRNA18: tRNA-Met [K14230]
SCAT_tRNA20: tRNA-Met [K14230]
SCAT_tRNA21: tRNA-Met [K14230]
SCAT_tRNA50: tRNA-Met [K14230]
SCAT_tRNA62: tRNA-Met [K14230]
dnaK (SCAT_3308): molecular chaperone [K04043]
dnaK (SCAT_5110): molecular chaperone [K04043]
groEL (SCAT_2445): chaperonin large subunit [K04077; EC 5.6.1.7]
groEL (SCAT_3649): chaperonin large subunit [K04077; EC 5.6.1.7]

Name of this pathway: Integrated stress response (ISR) signaling pathway - Streptantibioticus cattleyicolor NRRL 8057 = DSM 46488
KEGG pathway sct04156
Class: Cellular Processes > Cell growth and death
